Cysteine and methionine metabolism - Aurantimonas sp. HBX-1
KEGG pathway aub00270
Organism: Aurantimonas sp. HBX-1 (Prokaryotes > Bacteria > Alphaproteobacteria > Aurantimonas)
The steps and any description are KEGG's general ones. This genome's genes are matched to them by orthology.
Only part of this genome's gene assignments is listed here.
Class: Metabolism > Amino acid metabolism

Cysteine and methionine are sulfur-containing amino acids. Cysteine is synthesized from serine through different pathways in different organism groups. In bacteria and plants, cysteine is converted from serine (via acetylserine) by transfer of hydrogen sulfide. In animals, methionine-derived homocysteine is used as sulfur source and its condensation product with serine (cystathionine) is converted to cysteine. Cysteine is metabolized to pyruvate in multiple routes. Methionine is an essential amino acid, which animals cannot synthesize. In bacteria and plants, methionine is synthesized from aspartate. S-Adenosylmethionine (SAM), synthesized from methionine and ATP, is a methyl group donor in many important transfer reactions including DNA methylation for regulation of gene expression. SAM may also be used to regenerate methionine in the methionine salvage pathway.

Cysteine biosynthesis, serine => cysteine (module M00021, complete in this genome):
(1) L-Serine <=> O-Acetyl-L-serine. L-Serine + Acetyl-CoA <=> O-Acetyl-L-serine + CoA (R00586, EC 2.3.1.30). Catalysed by serine O-acetyltransferase: cysE (LXB15_09740).
(2) O-Acetyl-L-serine + Hydrogen sulfide => L-Cysteine. O-Acetyl-L-serine + Hydrogen sulfide <=> L-Cysteine + Acetate (R00897, EC 2.5.1.47). Catalysed by cysteine synthase: LXB15_10050.

Methionine biosynthesis, aspartate => homoserine => methionine (module M00017, partly present):
(1) L-Aspartate => 4-Phospho-L-aspartate. Reaction R00480.
(2) 4-Phospho-L-aspartate => L-Aspartate 4-semialdehyde. L-Aspartate 4-semialdehyde + Orthophosphate + NADP+ <=> 4-Phospho-L-aspartate + NADPH + H+ (R02291, EC 1.2.1.11). Catalysed by aspartate-semialdehyde dehydrogenase: LXB15_19775.
(3) L-Aspartate 4-semialdehyde <=> L-Homoserine. L-Homoserine + NAD+ <=> L-Aspartate 4-semialdehyde + NADH + H+ (R01773, EC 1.1.1.3). Catalysed by homoserine dehydrogenase: LXB15_11520. Alternatively: L-Homoserine + NADP+ <=> L-Aspartate 4-semialdehyde + NADPH + H+ (R01775, EC 1.1.1.3). Catalysed by homoserine dehydrogenase: LXB15_11520.
(4) L-Homoserine <=> O-Succinyl-L-homoserine. Succinyl-CoA + L-Homoserine <=> CoA + O-Succinyl-L-homoserine (R01777, EC 2.3.1.46). Catalysed by homoserine O-acetyltransferase/O-succinyltransferase: LXB15_01765.
(5) O-Succinyl-L-homoserine => L-Cystathionine. Reaction R03260.
(6) From the product of step 3: L-Homoserine => O-Phospho-L-homoserine. Reaction R01771.
(7) O-Phospho-L-homoserine => L-Cystathionine. Reaction R13363.
(8) L-Cystathionine => L-Homocysteine. L-Cystathionine + H2O <=> L-Homocysteine + Ammonia + Pyruvate (R01286, EC 4.4.1.13). Catalysed by cysteine-S-conjugate beta-lyase: metC (LXB15_09790).
(9) L-Homocysteine => L-Methionine. Reaction R00946 or R04405.

Methionine degradation (module M00035, partly present):
(1) L-Methionine => S-Adenosyl-L-methionine. Orthophosphate + Diphosphate + S-Adenosyl-L-methionine <=> ATP + L-Methionine + H2O (R00177, EC 2.5.1.6). Catalysed by S-adenosylmethionine synthetase: metK (LXB15_10545).
(2) S-Adenosyl-L-methionine => S-Adenosyl-L-homocysteine. Reaction R04858.
(3) S-Adenosyl-L-homocysteine => L-Homocysteine. S-Adenosyl-L-homocysteine + H2O <=> Adenosine + L-Homocysteine (R00192, EC 3.13.2.1). Catalysed by adenosylhomocysteinase: ahcY (LXB15_18575).
(4) L-Serine + L-Homocysteine => L-Cystathionine. Reaction R01290.

Further reactions:
  5'-Methylthioadenosine => 5-Methylthio-D-ribose. 5'-Methylthioadenosine + H2O <=> Adenine + 5-Methylthio-D-ribose (R01401, EC 3.2.2.9). Catalysed by adenosylhomocysteine nucleosidase: LXB15_03150.
  5'-Methylthioadenosine => S-Methyl-5-thio-D-ribose 1-phosphate. 5'-Methylthioadenosine + Orthophosphate <=> Adenine + S-Methyl-5-thio-D-ribose 1-phosphate (R01402, EC 2.4.2.28). Catalysed by purine-nucleoside/S-methyl-5'-thioadenosine phosphorylase / adenosine deaminase: pgeF (LXB15_04805).
  S-Adenosyl-L-homocysteine => S-Ribosyl-L-homocysteine. S-Adenosyl-L-homocysteine + H2O <=> S-Ribosyl-L-homocysteine + Adenine (R00194, EC 3.2.2.9). Catalysed by adenosylhomocysteine nucleosidase: LXB15_03150.
  5'-Methylthioadenosine => 5'-S-Methyl-5'-thioinosine. 5'-Methylthioadenosine + H2O <=> 5'-S-Methyl-5'-thioinosine + Ammonia (R09660, EC 3.5.4.31). Catalysed by 5-methylthioadenosine/S-adenosylhomocysteine deaminase: LXB15_11290.
  S-Inosyl-L-homocysteine => S-Adenosyl-L-homocysteine. S-Adenosyl-L-homocysteine + H2O <=> S-Inosyl-L-homocysteine + Ammonia (R00193, EC 3.5.4.28). Catalysed by 5-methylthioadenosine/S-adenosylhomocysteine deaminase: LXB15_11290.
  L-Homoserine => O-Acetyl-L-homoserine. Acetyl-CoA + L-Homoserine <=> CoA + O-Acetyl-L-homoserine (R01776, EC 2.3.1.31). Catalysed by homoserine O-acetyltransferase/O-succinyltransferase: LXB15_01765.
  2-Oxobutanoate <=> (S)-2-Aminobutanoate. (S)-2-Aminobutanoate + 2-Oxoglutarate <=> 2-Oxobutanoate + L-Glutamate (R10991, EC 2.6.1.42). Catalysed by branched-chain amino acid aminotransferase: LXB15_03950.
  L-Cysteine <=> Pyruvate. L-Cysteine + H2O <=> Hydrogen sulfide + Pyruvate + Ammonia (R00782, EC 4.4.1.13). Catalysed by cysteine-S-conjugate beta-lyase: metC.
  3-Sulfino-L-alanine => 3-Sulfinylpyruvate. 3-Sulfino-L-alanine + 2-Oxoglutarate <=> 3-Sulfinylpyruvate + L-Glutamate (R02619, EC 2.6.1.1). Catalysed by aspartate aminotransferase: LXB15_05065, LXB15_06440.
  Mercaptopyruvate => Pyruvate. Mercaptopyruvate + Thioredoxin <=> Hydrogen sulfide + Pyruvate + Thioredoxin disulfide (R03105, EC 2.8.1.2). Catalysed by thiosulfate/3-mercaptopyruvate sulfurtransferase: sseA (LXB15_10060).
  L-Cysteine <=> Mercaptopyruvate. L-Cysteine + 2-Oxoglutarate <=> Mercaptopyruvate + Glutamate (R00896, EC 2.6.1.1). Catalysed by aspartate aminotransferase: LXB15_05065, LXB15_06440.
  L-Cysteate <=> 3-Sulfopyruvate. L-Cysteate + 2-Oxoglutarate <=> 3-Sulfopyruvate + L-Glutamate (R02433, EC 2.6.1.1). Catalysed by aspartate aminotransferase: LXB15_05065, LXB15_06440.
  L-Cysteine <=> D-Cysteine (R00903, EC 5.1.1.10). Catalysed by amino-acid racemase: LXB15_11320.
  L-Cystine => Thiocysteine. L-Cystine + H2O <=> Pyruvate + Ammonia + Thiocysteine (R02408, EC 4.4.1.13). Catalysed by cysteine-S-conjugate beta-lyase: metC.
  3-Phosphonooxypyruvate <=> 3-Phospho-D-glycerate. 3-Phospho-D-glycerate + NAD+ <=> 3-Phosphonooxypyruvate + NADH + H+ (R01513, EC 1.1.1.95). Catalysed by D-3-phosphoglycerate dehydrogenase / 2-oxoglutarate reductase: LXB15_07365.
  O-Phospho-L-serine => L-Cysteine. O-Phospho-L-serine + Hydrogen sulfide <=> L-Cysteine + Orthophosphate (R07274, EC 2.5.1.47). Catalysed by cysteine synthase: LXB15_10050.
  (2R)-3-Sulfolactate <=> 3-Sulfopyruvate. (2R)-3-Sulfolactate + NAD+ <=> 3-Sulfopyruvate + NADH + H+ (R07136, EC 1.1.1.37). Catalysed by malate dehydrogenase: mdh (LXB15_19670).

Modules complete in this genome:
  Cysteine biosynthesis, serine => cysteine (M00021)
